Valine, leucine and isoleucine degradation in Williamwhitmania taraxaci A7P 90m
Subsystem of EMBL GEMs Williamwhitmania taraxaci A7P 90m, a genome-scale metabolic model of Williamwhitmania taraxaci A7P 90m. It holds 3 reactions and 1 gene.
The model file names no subsystems; reactions are grouped by the subsystem or pathway that their identifiers have in BiGG, VMH, KEGG or MetaCyc, so a group may be only a fragment of its pathway.

- H2O + Trans-2-Methylbut-2-enoyl-CoA <=> (S)-3-Hydroxy-2-methylbutyryl-CoA in the cytosol. 2 Methylprop 2 enoyl CoA  2 Methylbut 2 enoyl CoA (EC 4.2.1.17), no gene assigned.
- NAD+ + (S)-3-Hydroxy-2-methylbutyryl-CoA <=> H+ + NADH + 2-Methyl-3-acetoacetyl-CoA in the cytosol. 3 hydroxyacyl CoA dehydrogenase  2 Methylacetoacetyl CoA (EC 1.1.1.35), no gene assigned.
- CoA + 2-Methyl-3-acetoacetyl-CoA => Acetyl-CoA + Propanoyl-CoA in the cytosol. 2-Methylacetyl-CoA thiolase (EC 2.3.1.9), encoded by WP_092436909.1.